EMBL GEMs Bacillus niameyensis SIT3: Alanine and Aspartate Metabolism
Organism: Bacillus niameyensis SIT3
7 reactions and 9 genes.
The model file names no subsystems; reactions are grouped by the subsystem or pathway that their identifiers have in BiGG, VMH, KEGG or MetaCyc, so a group may be only a fragment of its pathway.

reaction | equation | compartment | EC | gene rule | PMID
ALAR: Alanine racemase | L-Alanine <=> D-Alanine | cytosol | 5.1.1.1 | WP_062106598.1 | -
ASADi: Aspartate semialdehyde dehydrogenase  irreversible | 4-Phospho-L-aspartate + H+ + Nicotinamide adenine dinucleotide phosphate - reduced => L-Aspartate 4-semialdehyde + Nicotinamide adenine dinucleotide phosphate + Phosphate | cytosol | 1.2.1.11 | WP_062109790.1 | -
ASNN: L-asparaginase | L-Asparagine + H2O => L-Aspartate + Ammonium | cytosol | 3.5.1.38 | WP_062104788.1 | -
ASNS1: Asparagine synthase (glutamine-hydrolysing) | L-Aspartate + ATP + L-Glutamine + H2O => AMP + L-Asparagine + L-Glutamate + H+ + Diphosphate | cytosol | 6.3.5.4 | WP_062109550.1 or WP_062109639.1 | -
ASPTA: Aspartate transaminase | 2-Oxoglutarate + L-Aspartate <=> L-Glutamate + Oxaloacetate | cytosol | 2.6.1.1 | WP_062104830.1 or WP_062105700.1 | -
ASPTA6: E L-alanine-alpha-keto acid aminotransferase | L-Alanine + Oxaloacetate <=> L-Aspartate + Pyruvate | cytosol | 2.6.1.12 | WP_062105811.1 | -
ASPO1: L-aspartate oxidase | L-Aspartate + H2O + O2 => Hydrogen peroxide + Ammonium + Oxaloacetate | cytosol | 1.4.3.2 | WP_062110125.1 | -

Genes: WP_062106598.1, WP_062109790.1, WP_062104788.1, WP_062109550.1, WP_062109639.1, WP_062110125.1, WP_062104830.1, WP_062105700.1, WP_062105811.1